DUMP biosynthesis in Modicisalibacter muralis

Class: Pyrimidine metabolism. Proteins placed by automatic annotation (unreviewed entries).

Sub-pathway: dUMP from dCTP (dUTP route)
Step 1 of 2: dCTP deaminase (EC 3.5.4.13). Genes: dcd (SAMN05661010_00396, A0A1G9FHL7)
  dCTP + H2O + H(+) = dUTP + NH4(+) [RHEA:22680]
Step 2 of 2: dUTP diphosphatase (EC 3.6.1.23). Genes: dut (SAMN05661010_03233, A0A1G9Q611)
  dUTP + H2O = dUMP + diphosphate + H(+) [RHEA:10248]
